Pathway: Toluene degradation - Acinetobacter portensis
KEGG pathway apot00623
Organism: Acinetobacter portensis (Prokaryotes > Bacteria > other Gammaproteobacteria > Acinetobacter)
Projected from a reference pathway through KEGG orthologs, so not all of it need apply to this organism.
Class: Metabolism > Xenobiotics biodegradation and metabolism

Reactions
  Toluene => o-Cresol. Toluene + Oxygen + NADH + H+ <=> o-Cresol + NAD+ + H2O (R03560, EC 1.14.13.243). Catalysed by phenol/toluene 2-monooxygenase (NADH) P0/A0: MZO21_14060.
  o-Cresol => 2,3-Dihydroxytoluene. o-Cresol + Oxygen + NADH + H+ <=> 2,3-Dihydroxytoluene + NAD+ + H2O (R03608, EC 1.14.13.243). Catalysed by phenol/toluene 2-monooxygenase (NADH) P0/A0: MZO21_14060.
